Target: SMTNL2
Organism: Homo sapiens
Evidence: text mining, prediction, high-throughput screens or automatic expansion of pathway diagrams; not curated as such by hand
Identifier: Q2TAL5
Protein name: Smoothelin-like protein 2

Text-mined or predicted regulation:
Transcription factors without a cited paper, each regulates transcription of SMTNL2: AR, CEBPA, CTCF, ESR1, FOXA1, HNF4A, TFAP2C, TP53 [PAZAR, DoRothEA confidence D]